Pathway: beta-Alanine metabolism - Microbacterium caowuchunii
KEGG pathway mcaw00410
Organism: Microbacterium caowuchunii (Prokaryotes > Bacteria > Actinomycetota > Microbacterium)
Projected from a reference pathway through KEGG orthologs, so not all of it need apply to this organism.
Class: Metabolism > Metabolism of other amino acids

Reactions
* Propanoyl-CoA <=> Propenoyl-CoA. Propanoyl-CoA + Oxygen <=> Propenoyl-CoA + Hydrogen peroxide (R12356, EC 1.3.3.6). Catalysed by acyl-CoA oxidase: F6J84_00930.
* Propenoyl-CoA <=> 3-Hydroxypropionyl-CoA. 3-Hydroxypropionyl-CoA <=> Propenoyl-CoA + H2O (R03045, EC 4.2.1.17). Catalysed by enoyl-CoA hydratase: F6J84_13530.
* 3-Oxopropanoate => Acetyl-CoA. 3-Oxopropanoate + CoA + NAD+ <=> Acetyl-CoA + CO2 + NADH + H+ (R00705, EC 1.2.1.18, 1.2.1.27). Catalysed by malonate-semialdehyde dehydrogenase (acetylating) / methylmalonate-semialdehyde dehydrogenase: F6J84_01920.
* 3-Oxopropanoate => Acetyl-CoA. 3-Oxopropanoate + CoA + NADP+ <=> Acetyl-CoA + CO2 + NADPH + H+ (R00706, EC 1.2.1.18). Catalysed by malonate-semialdehyde dehydrogenase (acetylating) / methylmalonate-semialdehyde dehydrogenase: F6J84_01920.
* beta-Alanine <=> 3-Oxopropanoate. beta-Alanine + 2-Oxoglutarate <=> 3-Oxopropanoate + L-Glutamate (R00908, EC 2.6.1.19, 2.6.1.55). Catalysed by 4-aminobutyrate aminotransferase / (S)-3-amino-2-methylpropionate transaminase / 5-aminovalerate transaminase: gabT (F6J84_03285); taurine---2-oxoglutarate transaminase: F6J84_01925.
* beta-Alanine => Pantothenate. ATP + (R)-Pantoate + beta-Alanine <=> AMP + Diphosphate + Pantothenate (R02473, EC 6.3.2.1). Catalysed by pantoate--beta-alanine ligase: F6J84_13510.
* L-Aspartate => beta-Alanine. L-Aspartate <=> beta-Alanine + CO2 (R00489, EC 4.1.1.15). Catalysed by glutamate decarboxylase: F6J84_01100, F6J84_01570.
* 5,6-Dihydrouracil <=> 3-Ureidopropionate. 5,6-Dihydrouracil + H2O <=> 3-Ureidopropionate (R02269, EC 3.5.2.2). Catalysed by dihydropyrimidinase: hydA (F6J84_01955).
* 3-Ureidopropionate <=> beta-Alanine. 3-Ureidopropionate + H2O <=> beta-Alanine + CO2 + Ammonia (R00905, EC 3.5.1.6). Catalysed by beta-ureidopropionase: F6J84_01960; beta-ureidopropionase / N-carbamoyl-L-amino-acid hydrolase: F6J84_03610.
* 3-Aminopropanal => beta-Alanine. 3-Aminopropanal + NAD+ + H2O <=> beta-Alanine + NADH + H+ (R00904, EC 1.2.1.3). Catalysed by aldehyde dehydrogenase (NAD+): F6J84_03125, F6J84_13440.
* 4-Aminobutyraldehyde => 4-Aminobutanoate. 4-Aminobutyraldehyde + NAD+ + H2O <=> 4-Aminobutanoate + NADH + H+ (R02549, EC 1.2.1.3). Catalysed by aldehyde dehydrogenase (NAD+): F6J84_03125, F6J84_13440.
